Glycolate biosynthesis in Candidatus Propionivibrio aalborgensis

Class: Organic acid metabolism. Proteins placed by automatic annotation (unreviewed entries).

Sub-pathway: glycolate from 2-phosphoglycolate
Step 1 of 1: phosphoglycolate phosphatase (EC 3.1.3.18). Genes: PROAA_280008 (A0A1A8XV72)
  2-phosphoglycolate + H2O = glycolate + phosphate [RHEA:14369]
